Protein homeostasis > proteolysis > metallopeptidase activities > M16 families > peptidase (PQQL-like)
Brassica napus, MapMan bin assignment (PLAZA 5.0)

Identifier: 19.4.5.4.1
Parent bin: Protein homeostasis > proteolysis > metallopeptidase activities > M16 families

Genes assigned to this bin (2):
- A10p14070
- C09p48300
